Organism: Streptomyces bauhiniae. Proteins placed by automatic annotation (unreviewed entries).

Member: N-acetylmuramic acid 6-phosphate etherase (EC 4.2.1.126). Genes: murQ (E5083_24225, A0A4Z1CY20)
  N-acetyl-D-muramate 6-phosphate + H2O = N-acetyl-D-glucosamine 6-phosphate + (R)-lactate [RHEA:26410]

Pathway: N-acetylmuramate degradation (amino-sugar metabolism) in Streptomyces bauhiniae.
